# Erwinia tracheiphila BHKY

Carbohydrate-active enzymes of this genome, by CAZy family (locus or protein name [GenBank protein]).
Taxonomy ID: 65700
Lineage: cellular organisms; Bacteria; Pseudomonadati; Pseudomonadota; Gammaproteobacteria; Enterobacterales; Erwiniaceae; Erwinia
Glycoside Hydrolases (GH) in 44 proteins; GlycosylTransferases (GT) in 35 proteins; Polysaccharide Lyases (PL) in 4 proteins; Carbohydrate Esterases (CE) in 2 proteins; Auxiliary Activitys (AA) in 2 proteins; Carbohydrate-Binding Modules (CBM) in 9 proteins

GH1 (3): LU633_18820 [UIA95467.1]; LU633_16895 [UIA98671.1]; LU633_12855 (AscB) [UIA98494.1]
GH2 (1): LU633_22865 [UIA96122.1]
GH3 (2): LU633_16150 (BglX) [UIA95061.1]; LU633_10060 (NagZ) [UIA98073.1]
GH5 (1): LU633_00505 [UIA96613.1]
GH13 (1): LU633_04005 [UIA97150.1]
GH18+CBM12+AA10+CBM12 (1): LU633_14830 [UIA94871.1]
GH19 (2): LU633_10425 [UIA98127.1]; LU633_10505 [UIA98140.1]
GH20 (1): LU633_08855 [UIA97890.1]
GH23 (6): LU633_07170 (MltF) [UIA97641.1]; LU633_23430 [UIA96216.1]; LU633_21330 (SltY) [UIA95873.1]; LU633_06630 [UIA97557.1]; LU633_19080 (MltC) [UIA95512.1]; LU633_10665 (EmtA) [UIA98154.1]
GH23+CBM50+CBM50 (1): LU633_05230 (MltD) [UIA97335.1]
GH24 (7): LU633_13590 [UIA94697.1]; LU633_14820 [UIA94869.1]; LU633_23530 [UIA96233.1]; LU633_05965 [UIA97444.1]; LU633_01680 [UIA96789.1]; LU633_11730 [UIA98326.1]; LU633_07915 [UIA97756.1]
GH32 (1): LU633_20580 [UIA95742.1]
GH37 (4): LU633_02100 (fragment) [UIA96854.1]; LU633_02355 (fragment) [UIA96888.1]; LU633_02095 (fragment) [UIA96853.1]; LU633_10690 (TreA) [UIA98158.1]
GH73 (1): LU633_14850 (FlgJ) [UIA94875.1]
GH102 (1): LU633_18520 (MltA) [UIA95417.1]
GH103 (2): LU633_09735 [UIA98022.1]; LU633_09280 (MltB) [UIA97948.1]
GH105 (1): LU633_01090 [UIA96694.1]
GH108 (2): LU633_06300 [UIA97502.1]; LU633_10980 [UIA98207.1]
GH186 (2): LU633_15035 [UIA98639.1]; LU633_17305 [UIA95232.1]
GHnc (4): LU633_22300 [UIA96030.1]; LU633_19465 [UIA95573.1]; LU633_25630 [UIA98784.1]; LU633_10015 (YceG) [UIA98066.1]
GT2 (7): LU633_15030 (MdoH) [UIA94902.1]; LU633_16525 [UIA95119.1]; LU633_16610 [UIA95133.1]; LU633_08575 (ArnC) [UIA97850.1]; LU633_24165 [UIA96341.1]; LU633_24130 [UIA96335.1]; LU633_16600 [UIA98666.1]
GT2+GT2+GTnc (1): LU633_11045 [UIA98220.1]
GT4 (4): LU633_16595 [UIA95131.1]; LU633_16580 [UIA95128.1]; LU633_24140 [UIA96336.1]; LU633_24155 [UIA96339.1]
GT9 (4): LU633_24120 (RfaF) [UIA96333.1]; LU633_08430 [UIA97827.1]; LU633_24150 (RfaQ) [UIA96338.1]; LU633_24125 (RfaC) [UIA96334.1]
GT19 (1): LU633_05070 (LpxB) [UIA98541.1]
GT20 (2): LU633_04060 [UIA97159.1]; LU633_11250 (OtsA) [UIA98250.1]
GT26 (1): LU633_24935 (RffM) [UIA96449.1]
GT28 (1): LU633_20950 (MurG) [UIA95807.1]
GT30 (1): LU633_24160 (WaaA) [UIA96340.1]
GT51 (3): LU633_03715 (MtgA) [UIA97106.1]; LU633_02605 (MrcA) [UIA96929.1]; LU633_04930 (MrcB) [UIA97290.1]
GT56 (1): LU633_24945 [UIA96451.1]
GT60 (1): LU633_01130 [UIA96702.1]
GT83 (1): LU633_08590 (ArnT) [UIA97853.1]
GT119 (2): LU633_20955 (FtsW) [UIA95808.1]; LU633_08695 (MrdB) [UIA97866.1]
GT120 (1): LU633_24940 (WzyE) [UIA96450.1]
GT121 (1): LU633_07145 [UIA97637.1]
GT122 (1): LU633_16605 [UIA95132.1]
GT138 (1): LU633_16945 [UIA95179.1]
PL1 (1): LU633_25005 [UIA96463.1]
PL4 (2): LU633_19440 [UIA95570.1]; LU633_00770 (fragment) [UIA96645.1]
PL42 (1): LU633_17275 (fragment) [UIA95227.1]
CE9 (1): LU633_08825 (NagA) [UIA97884.1]
CE11 (1): LU633_20920 (LpxC) [UIA95801.1]
AA10+CBM73 (1): LU633_07140 [UIA97636.1]
CBM5 (1): LU633_01830 [UIA96818.1]
CBM13 (1): LU633_04425 [UIA97220.1]
CBM50 (2): LU633_18255 (NlpD) [UIA95369.1]; LU633_11435 (MepM) [UIA98282.1]
CBM50+CBM50 (1): LU633_21865 (AmiB) [UIA95960.1]
CBM63 (1): LU633_00500 [UIA96612.1]